489.7 (emmamglass/ProbioticsAndWomensHealth): Sulfur metabolism
Organism: Neisseria polysaccharea
6 reactions and 6 genes.
The model file names no subsystems; reactions are grouped by the subsystem or pathway that their identifiers have in BiGG, VMH, KEGG or MetaCyc, so a group may be only a fragment of its pathway.
Gene identifiers with a prefix, such as mthm:FZP57_04195, appear to be sequence matches in KEGG and can belong to other species.

1. Phosphoadenylyl-Sulfate Reductase (Thioredoxin), EC 1.8.4.8
   3-phosphoadenylylsulfate + trdrd ⇌ Adenosine 3-5-bisphosphate + Sulfite + H+ + trdox  (cytosol)
   Genes: mthm:FZP57_04195 or fnc:HMPREF0946_01703

2. thiosulfate:cyanide sulfurtranserase, EC 2.8.1.1
   HCN + H2S2O3 ⇌ Thiocyanate + H+ + Sulfite  (cytosol)
   Genes: bri:FDF13_08965

3. alkanesulfonate, reduced-FMN:oxygen oxidoreductase, EC 1.14.14.5
   Alkanesulfonate + O2 + FMNH2 ⇌ H2O + FMN + Sulfite + RCHO  (cytosol)
   Genes: pam:PANA_1376

4. thiosulfate:6-decylubiquinone oxidoreductase, EC 1.8.5.2
   Decylubiquinone + 2 H2S2O3 ⇌ Decylubiquinol + Tetrathionate  (cytosol)
   Genes: sclf:BB341_10115

5. L-Homocysteine Hydrogen-Sulfide-Lyase (Deaminating; 2-Oxobutanoate-Forming), EC 4.4.1.2
   H2O + Homocysteine → NH3 + H+ + 2-Oxobutyrate + H2S  (cytosol)

6. hydrogen-sulfide:flavocytochrome c oxidoreductase, EC 1.8.2.3
   2 Cytochrome c3+ + H2S ⇌ H+ + S + 2 Cytochrome c2+  (cytosol)
   Genes: azd:CDA09_01115